Fatty acid biosynthesis in Schaalia turicensis
Subsystem of 131111.13 (emmamglass/Bacterial_Pathogens_GENRE_Database), a genome-scale metabolic model of Schaalia turicensis. It holds 9 reactions and 8 genes.
The model file names no subsystems; reactions are grouped by the subsystem or pathway that their identifiers have in BiGG, VMH, KEGG or MetaCyc, so a group may be only a fragment of its pathway.
Identifiers like amy:ADJ76_02025 are KEGG genes, often of other species, which seem to stand in for this genome's matching genes.

1. Acyl-Coenzyme A Ligase, EC 6.2.1.3
   CoA + Palmitate + ATP => PPi + AMP + Palmitoyl-CoA + H+  (cytosol)
   Genes: amy:ADJ76_02025 or soo:FBF35_03915 or sci:B446_03290 or soo:FBF35_05545 or soo:FBF35_05540

2. (3R)-3-Hydroxypalmitoyl-[acyl-carrier-protein]:NADP+ oxidoreductase, EC 1.1.1.100, 2.3.1.85, 2.3.1.86
   R-3-hydroxypalmitoyl-acyl-carrierprotein- + NADP + 2 H+ <=> 3-oxohexadecanoyl-acp + NADPH  (cytosol)
   Genes: dwd:DSCW_59070 or lfa:LFA_3654 or bay:RBAM_018710

3. 3-Oxo-Dodecanoyl-[Acyl-Carrier Protein] Reductase, EC 1.1.1.100, 2.3.1.85, 2.3.1.86
   D-3-Hydroxydodecanoyl-[acp] + NADP <=> 3-oxododecanoyl-acp + NADPH  (cytosol)
   Genes: dwd:DSCW_59070 or lfa:LFA_3654 or bay:RBAM_018710

4. (3R)-3-Hydroxydecanoyl-[acyl-carrier-protein]:NADP+ oxidoreductase, EC 1.1.1.100, 2.3.1.85, 2.3.1.86
   (R)-3-Hydroxydecanoyl-[acyl-carrier protein] + NADP <=> 3-oxodecanoyl-acp + NADPH + H+  (cytosol)
   Genes: dwd:DSCW_59070 or lfa:LFA_3654 or bay:RBAM_018710

5. 3-oxoacyl-[acyl-carrier-protein] reductase, EC 1.1.1.100
   3-Oxostearoyl-[acp] + NADPH + H+ <=> 3-Hydroxystearoyl-[acp] + NADP  (cytosol)
   Genes: dwd:DSCW_59070 or lfa:LFA_3654 or bay:RBAM_018710

6. (3R)-3-Hydroxybutanoyl-[acyl-carrier protein]:NADP+ oxidoreductase, EC 1.1.1.100, 2.3.1.85, 2.3.1.86
   (R)-3-Hydroxybutanoyl-[acyl-carrier protein] + NADP <=> Acetoacetyl-ACP + NADPH  (cytosol)
   Genes: dwd:DSCW_59070 or lfa:LFA_3654 or bay:RBAM_018710

7. 3-Oxo-Meristoyl-[Acyl-Carrier Protein] Reductase, EC 1.1.1.100, 2.3.1.85, 2.3.1.86
   HMA + NADP <=> 3-oxotetradecanoyl-acp + NADPH  (cytosol)
   Genes: dwd:DSCW_59070 or lfa:LFA_3654 or bay:RBAM_018710

8. (3R)-3-Hydroxyoctanoyl-[acyl-carrier-protein]:NADP+ oxidoreductase, EC 1.1.1.100, 2.3.1.85, 2.3.1.86
   (R)-3-Hydroxyoctanoyl-[acyl-carrier protein] + NADP <=> 3-oxooctanoyl-acp + NADPH + H+  (cytosol)
   Genes: dwd:DSCW_59070 or lfa:LFA_3654 or bay:RBAM_018710

9. 3-Hydroxyhexanoyl-[Acyl-Carrier Protein] Reductase, EC 1.1.1.100, 2.3.1.85, 2.3.1.86
   D-3-Hydroxyhexanoyl-[acp] + NADP <=> 3-Oxohexanoyl-[acp] + NADPH  (cytosol)
   Genes: dwd:DSCW_59070 or lfa:LFA_3654 or bay:RBAM_018710

Genes: amy:ADJ76_02025, soo:FBF35_03915, sci:B446_03290, soo:FBF35_05545, soo:FBF35_05540, dwd:DSCW_59070, lfa:LFA_3654, bay:RBAM_018710